Teichoic acid biosynthesis - Stratiformator vulcanicus
KEGG pathway svp00552
Organism: Stratiformator vulcanicus (Prokaryotes > Bacteria > Planctomycetota > Stratiformator)
The steps and any description are KEGG's general ones. This genome's genes are matched to them by orthology.
Only part of this genome's gene assignments is listed here.
Class: Metabolism > Glycan biosynthesis and metabolism

Reactions
- di-trans,poly-cis-Undecaprenyl diphosphate => di-trans,poly-cis-Undecaprenyl phosphate. di-trans,poly-cis-Undecaprenyl diphosphate + H2O <=> di-trans,poly-cis-Undecaprenyl phosphate + Orthophosphate (R05627, EC 3.6.1.27). Catalysed by undecaprenyl-diphosphatase: uppP (Pan189_25250).
- UDP-N-acetyl-D-glucosamine + di-trans,poly-cis-Undecaprenyl phosphate => N-Acetyl-alpha-D-glucosaminyl-diphospho-ditrans,octacis-undecaprenol. UDP-N-acetyl-D-glucosamine + di-trans,poly-cis-Undecaprenyl phosphate <=> N-Acetyl-alpha-D-glucosaminyl-diphospho-ditrans,octacis-undecaprenol + UMP (R12859, EC 2.7.8.33). Catalysed by UDP-GlcNAc:undecaprenyl-phosphate/decaprenyl-phosphate GlcNAc-1-phosphate transferase: Pan189_07340, Pan189_35810.
- N-Acetyl-alpha-D-glucosaminyl-diphospho-ditrans,octacis-undecaprenol + UDP-N-acetyl-D-mannosamine => N-Acetyl-beta-D-mannosaminyl-(1->4)-N-acetyl-alpha-D-glucosaminyl-diphospho-ditrans,octacis-undecaprenol. UDP-N-acetyl-D-mannosamine + N-Acetyl-alpha-D-glucosaminyl-diphospho-ditrans,octacis-undecaprenol <=> N-Acetyl-beta-D-mannosaminyl-(1->4)-N-acetyl-alpha-D-glucosaminyl-diphospho-ditrans,octacis-undecaprenol + UDP (R06129, EC 2.4.1.187). Catalysed by N-acetylglucosaminyldiphosphoundecaprenol N-acetyl-beta-D-mannosaminyltransferase: wecG (Pan189_02520).
